A KEGG organism pathway
Organism: Herbaspirillum huttiense (Prokaryotes > Bacteria > Betaproteobacteria > Herbaspirillum)
The steps and any description are KEGG's general ones. This genome's genes are matched to them by orthology.
Only part of this genome's gene assignments is listed here.

## Reactions
- Nitrite => Ammonia. Ammonia + 3 NAD+ + 2 H2O <=> Nitrite + 3 NADH + 3 H+ (R00787, EC 1.7.1.15, 1.7.1.4). Catalysed by nitrite reductase (NADH) large subunit: nirB (E2K99_14885); nitrite reductase (NADH) small subunit: nirD (E2K99_14890); nitrite reductase [NAD(P)H] large subunit: E2K99_14895.
- Nitrite => Ammonia. Ammonia + 3 NADP+ + 2 H2O <=> Nitrite + 3 NADPH + 3 H+ (R00789, EC 1.7.1.4). Catalysed by nitrite reductase [NAD(P)H] large subunit: E2K99_14895.
- L-Glutamate <=> Ammonia. L-Glutamate + NAD+ + H2O <=> 2-Oxoglutarate + Ammonia + NADH + H+ (R00243, EC 1.4.1.3). Catalysed by glutamate dehydrogenase (NAD(P)+): E2K99_19725.
- L-Glutamate <=> Ammonia. L-Glutamate + NADP+ + H2O <=> 2-Oxoglutarate + Ammonia + NADPH + H+ (R00248, EC 1.4.1.13, 1.4.1.3). Catalysed by glutamate dehydrogenase (NAD(P)+): E2K99_19725; glutamate synthase (NADPH) large chain: E2K99_20150; glutamate synthase (NADPH) small chain: E2K99_20145.
- L-Glutamine => L-Glutamate. 2 L-Glutamate + NADP+ <=> L-Glutamine + 2-Oxoglutarate + NADPH + H+ (R00114, EC 1.4.1.13). Catalysed by glutamate synthase (NADPH) large chain: E2K99_20150; glutamate synthase (NADPH) small chain: E2K99_20145.
- CO2 => HCO3-. HCO3- + H+ <=> CO2 + H2O (R10092, EC 4.2.1.1). Catalysed by carbonic anhydrase: E2K99_17400.
- HCO3- + Cyanate => Carbamate. Cyanate + H+ + HCO3- <=> CO2 + Carbamate (R03546, EC 4.2.1.104). Catalysed by cyanate lyase: cynS (E2K99_17090).
- 2-Nitropropane => Nitrite. Ethylnitronate + Oxygen + Reduced FMN <=> Acetaldehyde + Nitrite + FMN + H2O (R00025, EC 1.13.12.16). Catalysed by nitronate monooxygenase: E2K99_17835, E2K99_24750.
- Formamide => Ammonia + Formate. Formamide + H2O <=> Formate + Ammonia (R00524, EC 3.5.1.49). Catalysed by formamidase: E2K99_14020.
- Nitrile => Ammonia. Nitrile + 2 H2O <=> Carboxylate + Ammonia (R00540, EC 3.5.5.1). Catalysed by nitrilase: E2K99_04440.

## Other genes on the map
- ntrB (E2K99_05865): nitrate/nitrite transport system permease protein [K15577]
- ntrB (E2K99_17100): nitrate/nitrite transport system permease protein [K15577]
- E2K99_05870: ABC transporter ATP-binding protein [K15578; EC 7.3.2.4]
- E2K99_17095: ABC transporter ATP-binding protein [K15578; EC 7.3.2.4]

This pathway is Nitrogen metabolism - Herbaspirillum huttiense.
KEGG pathway hhf00910
Class: Metabolism > Energy metabolism
